Protein homeostasis > autophagy > initiation complex > kinase component ATG1
Beta vulgaris subsp. vulgaris, MapMan bin assignment (MapMan store resource 534)

Identifier: 19.3.1.1
Parent bin: Protein homeostasis > autophagy > initiation complex

Genes assigned to this bin (3):
- bv1_001970_eooz
- bv5_112680_otix
- bv6_133110_rmmq
